DTTP biosynthesis in Phocaeicola sartorii

Class: Pyrimidine metabolism. Proteins placed by automatic annotation (unreviewed entries).

Member: thymidylate synthase (EC 2.1.1.45). Genes: thyA (C802_02847, R9I6C1)
  dUMP + (6R)-5,10-methylene-5,6,7,8-tetrahydrofolate = 7,8-dihydrofolate + dTMP [RHEA:12104]
